GDP-L-galactose biosynthesis

Organism: Musa balbisiana
Source: MbalbisianaCyc enzyme list, placed on PMN pathways by enzyme name (computationally predicted pathway/genome database)
The source copy stores no step order; order and directions below are inferred from shared metabolites.

Identifier: PWY-5115
Pathway class: GDP-sugar Biosynthesis
Linked pathways: GDP-α-D-mannose -> GDP-mannose biosynthesis; GDP-β-L-galactose -> L-ascorbate biosynthesis I (L-galactose pathway)
Evidence in the reference record: computational

Summary (from the reference record of this pathway):
General Information: GDP-L-galactose is a nucleotide-sugar that is used as biosynthetic precursor of L-galactosyl residues in polysaccharides and oligosaccharides in plants [PMID 15134748, 14991405]. The L-galactosyl residues of cell wall polysaccharides, as well as those of glycoproteins only represent relatively minor components of those compounds, which helps explain the relative scarcity of information available concerning their biosynthesis. Importantly, GDP-L-galactose is also used in L-ascorbate biosynthesis I (L-galactose pathway) in plants. Enzymatic steps: The key enzyme for the conversion of GDP-D-mannose to GDP-L-galactose is the bifunctional GDP-D-mannose 3",5"-epimerase (GME) which catalyzes the reversible, dual epimerization of GDP-D-mannose into both GDP-L-galactose and GDP-L-gulose [PMID 12954627, 16413588].

Reactions in order:
1. GDP-β-L-gulose <=> GDP-α-D-mannose (EC 5.1.3; RXN-7771)
   no enzyme is linked to this step in the database
2. GDP-α-D-mannose <=> GDP-β-L-galactose (EC 5.1.3.18; RXN-1882)
   enzyme: GDP-D-mannose:GDP-L-gulose epimerase, encoded by ITC1587_BCHR2_G04637, ITC1587_BCHR3_G07781, ITC1587_BCHR8_G21831, ITC1587_BCHR7_G19246

Genes (4): ITC1587_BCHR2_G04637, ITC1587_BCHR3_G07781, ITC1587_BCHR8_G21831, ITC1587_BCHR7_G19246
